Organism: Achromobacter spanius. Proteins placed by automatic annotation (unreviewed entries).

Sub-pathway: L-histidine from 5-phospho-alpha-D-ribose 1-diphosphate
Step 1 of 9: ATP phosphoribosyltransferase (EC 2.4.2.17). Genes: hisG (CLM73_00910, A0A2S0I1A3)
  1-(5-phospho-beta-D-ribosyl)-ATP + diphosphate = 5-phospho-alpha-D-ribose 1-diphosphate + ATP [RHEA:18473]
Step 2 of 9: phosphoribosyl-ATP diphosphatase (EC 3.6.1.31). Genes: hisE (CLM73_00870, A0A2S0I1A6)
  1-(5-phospho-beta-D-ribosyl)-ATP + H2O = 1-(5-phospho-beta-D-ribosyl)-5'-AMP + diphosphate + H(+) [RHEA:22828]
Step 3 of 9: phosphoribosyl-AMP cyclohydrolase (EC 3.5.4.19); phosphoribosyl-ATP diphosphatase (EC 3.6.1.31). Genes: hisI (CLM73_00875, A0A2S0I199)
  1-(5-phospho-beta-D-ribosyl)-5'-AMP + H2O = 1-(5-phospho-beta-D-ribosyl)-5-[(5-phospho-beta-D-ribosylamino)methylideneamino]imidazole-4-carboxamide [RHEA:20049]
  1-(5-phospho-beta-D-ribosyl)-ATP + H2O = 1-(5-phospho-beta-D-ribosyl)-5'-AMP + diphosphate + H(+) [RHEA:22828]
Step 4 of 9: 1-(5-phosphoribosyl)-5-[(5-phosphoribosylamino)methylideneamino]imidazole-4-carboxamide isomerase (EC 5.3.1.16). Genes: hisA (CLM73_00885, A0A2S0I198)
  1-(5-phospho-beta-D-ribosyl)-5-[(5-phospho-beta-D-ribosylamino)methylideneamino]imidazole-4-carboxamide = 5-[(5-phospho-1-deoxy-D-ribulos-1-ylimino)methylamino]-1-(5-phospho-beta-D-ribosyl)imidazole-4-carboxamide [RHEA:15469]
Step 5 of 9: imidazole glycerol-phosphate synthase (EC 4.3.2.10). Genes: hisF (CLM73_00880, A0A2S0I1Z3)
  5-[(5-phospho-1-deoxy-D-ribulos-1-ylimino)methylamino]-1-(5-phospho-beta-D-ribosyl)imidazole-4-carboxamide + L-glutamine = D-erythro-1-(imidazol-4-yl)glycerol 3-phosphate + 5-amino-1-(5-phospho-beta-D-ribosyl)imidazole-4-carboxamide + L-glutamate + H(+) [RHEA:24793]
Step 5 of 9: imidazole glycerol-phosphate synthase (EC 4.3.2.10); glutaminase (EC 3.5.1.2). Genes: hisH (CLM73_00890, A0A2S0I195)
  5-[(5-phospho-1-deoxy-D-ribulos-1-ylimino)methylamino]-1-(5-phospho-beta-D-ribosyl)imidazole-4-carboxamide + L-glutamine = D-erythro-1-(imidazol-4-yl)glycerol 3-phosphate + 5-amino-1-(5-phospho-beta-D-ribosyl)imidazole-4-carboxamide + L-glutamate + H(+) [RHEA:24793]
  L-glutamine + H2O = L-glutamate + NH4(+) [RHEA:15889]
Step 6 of 9: imidazoleglycerol-phosphate dehydratase (EC 4.2.1.19). Genes: hisB (CLM73_00895, A0A2S0I1A1)
  D-erythro-1-(imidazol-4-yl)glycerol 3-phosphate = 3-(imidazol-4-yl)-2-oxopropyl phosphate + H2O [RHEA:11040]
Step 7 of 9: histidinol-phosphate transaminase (EC 2.6.1.9). Genes: hisC (CLM73_00900, A0A2S0I192), hisC (CLM73_07360, A0A2S0I4J7), hisC (CLM73_09110, A0A2S0I5D7)
  L-histidinol phosphate + 2-oxoglutarate = 3-(imidazol-4-yl)-2-oxopropyl phosphate + L-glutamate [RHEA:23744]
Step 9 of 9: histidinol dehydrogenase (EC 1.1.1.23). Genes: hisD (CLM73_00905, A0A2S0I191)
  L-histidinol + 2 NAD(+) + H2O = L-histidine + 2 NADH + 3 H(+) [RHEA:20641]

Not placed at a step:
Other members. Genes: hisZ (CLM73_09135, A0A2S0I5E9)

Pathway: L-histidine biosynthesis (amino-acid biosynthesis) in Achromobacter spanius.
